# Penicillin and cephalosporin biosynthesis - Microbacterium azadirachtae
KEGG pathway maza00311
Organism: Microbacterium azadirachtae (Prokaryotes > Bacteria > Actinomycetota > Microbacterium)
Projected from a reference pathway through KEGG orthologs, so not all of it need apply to this organism.
Class: Metabolism > Biosynthesis of other secondary metabolites

Penicillins (Penams) and cephalosporins (cephems) are beta-lactam antibiotics containing 6-aminopenicillanate (6-APA) and 7-aminocephalosporanate (7-ACA) nuclei, respectively. 6-APA and 7-ACA are key intermediates for a variety of semisynthetic penicillin and cephalosporin derivatives. Penicillins are produced only by fungi, while cephalosporins (including cephamycins) are produced by fungi and bacteria. Both antibiotics are synthesized from L-2-aminoadipate, L-cysteine and L-valine through a common pathway. It starts with the condensation of these three amino acids by the non-ribosomal peptide synthetase to form the tripeptide delta-(L-2-aminoadipyl)-L-cysteinyl-D-valine (ACV). The linear ACV tripeptide is then converted to bicyclic isopenicillin N by isopenicillin N synthase, in which the beta-lactam ring is formed. Isopenicillin N is the branch point of penicillin and cephalosporin pathways.

## Reactions
  Isopenicillin N <=> Penicillin N (R04147, EC 5.1.1.17). Catalysed by isopenicillin-N epimerase: NFX31_15115.
  Cephalosporin C => Deacetylcephalosporin C. Cephalosporin C + H2O <=> Deacetylcephalosporin C + Acetate (R03062, EC 3.1.1.41). Catalysed by cephalosporin-C deacetylase: NFX31_15090.
